Lipoprotein biosynthesis (diacylglyceryl transfer) in Alteriqipengyuania lutimaris

Class: Protein modification. Proteins placed by automatic annotation (unreviewed entries).

Member: phosphatidylglycerol--prolipoprotein diacylglyceryl transferase (EC 2.5.1.145). Genes: lgt (DL238_04490, A0A395LJ15)
  L-cysteinyl-[prolipoprotein] + a 1,2-diacyl-sn-glycero-3-phospho-(1'-sn-glycerol) = an S-1,2-diacyl-sn-glyceryl-L-cysteinyl-[prolipoprotein] + sn-glycerol 1-phosphate + H(+) [RHEA:56712]
